Toll and Imd signaling pathway - Drosophila virilis
KEGG pathway dvi04624
Organism: Drosophila virilis (Eukaryotes > Animals > Insects > Diptera)
Derived from the reference map by orthology, which does not show that the pathway is active here.
Class: Organismal Systems > Immune system

Interactions and regulation (reference wiring, genes placed by orthology):
Key: -> activation, -| inhibition, => induced expression, =| repressed expression, --- binding, -+- dissociation, ..> indirect effect, -/- lost interaction, ... state change.
GNBP3 -> modSP
modSP -> grass
grass -> 6631991 [SPIRIT]; sphe
sphe -> 6630607 [SPE]
6630607 [SPE] -> spz5/spz
spz5/spz -> Toll-6 group (Toll-6, Tollo, Toll-7, 18w, Tl, Tehao, 6623752 [TL])
Toll-6 group -> Myd88
6631991 [SPIRIT] -> 6630607 [SPE]
PGRP-SA group (PGRP-SA, 6626201 [PGRP], PGRP-SC2, 6626203 [PGRP]) -> modSP
PGRP-SA group --- GNBP1
GNBP1 -> modSP
nec -| 6635429 [PSH]
6635429 [PSH] -> 6630607 [SPE]
116650256 [IRAK4]/6631033 [IRAK4] --- Myd88; pll
pll -> cact (phosphorylation)
cact --- dl/6635732 [REL]
slmb -> cact (ubiquitination)
dl/6635732 [REL] -> Def/6625675 [DEF]; Dso1 group (Dso1, 116651104 [IM1_2_3], 26530463 [IM1_2_3], 26531457 [IM1_2_3], 6625444 [IM1_2_3]); 138910935 [CEC] group (138910935 [CEC], 6632627 [CEC], 6632628 [CEC], 6632629 [CEC], 6632630 [CEC])
PGRP-LA/PGRP-LD -> PGRP-LC
PGRP-LC -> imd/116651117 [IMD]
imd/116651117 [IMD] -> Tak1
Tak1 -> hep; key (phosphorylation)
Tak1 --- Tab2
hep -> bsk (phosphorylation)
key --- IKKbeta
IKKbeta -> Rel (phosphorylation)
Mekk1 -> lic (phosphorylation)
lic -> p38b/6635151 [P38] (phosphorylation)
p38b/6635151 [P38] -> Atf-2 (phosphorylation)
PGRP-LE --- PGRP-LC
PGRP-LF -| PGRP-LC
eff/6623722 [UBE2D] --- Uev1A; Diap2
Uev1A --- ben/6629350 [UBE2N]
Diap2 --- ben/6629350 [UBE2N]
Diap2 --- imd/116651117 [IMD]; Dredd (ubiquitination)
Dredd -> imd/116651117 [IMD]
Dredd --- Fadd
Fadd --- imd/116651117 [IMD]
pirk -| PGRP-LE; PGRP-LC; imd/116651117 [IMD]
PGRP-LE -> imd/116651117 [IMD]
casp -| Rel
Rel -> PGRP-LB; PGRP-LF; pirk; 138911435 [DPT]/6627031 [DPT]/6627033 [DPT]; 138910935 [CEC] group

Genes:
GNBP3 (6623670): gram-negative bacteria-binding protein 3 [K20692]
GNBP1 (116650413): gram-negative bacteria-binding protein 1 [K20697]
6626201: peptidoglycan-recognition protein SC1a/b [K01446]
PGRP-SC2 (6626202): peptidoglycan-recognition protein SC2 [K01446]
6626203: peptidoglycan-recognition protein SC2 [K01446]
PGRP-SA (6634744): peptidoglycan-recognition protein SA [K01446]
modSP (6631130): modular serine protease [K20674; EC 3.4.21.-]
grass (6630875): serine protease grass [K20673; EC 3.4.21.-]
6631991: serine protease 1 [K20675]
sphe (116652051): trypsin-4 [K20676; EC 3.4.21.-]
6635429: serine protease persephone isoform X2 [K20671; EC 3.4.21.-]
nec (6636508): alaserpin [K20698]
6630607: spaetzle-processing enzyme [K20672; EC 3.4.21.-]
spz5 (6622775): protein spaetzle 5 isoform X3 [K20694]
spz (6630245): protein spaetzle isoform X1 [K20694]
Toll-6 (6623386): toll-like receptor 6 [K18809]
Tollo (6623569): toll-like receptor Tollo [K18809]
6623752: protein toll [K18809]
Toll-7 (6624912): toll-like receptor 7 [K18809]
18w (6626724): toll-like receptor 7 [K18809]
Tl (6631108): protein toll [K18809]
Tehao (6634145): protein toll [K18809]
Myd88 (6625696): myeloid differentiation primary response protein MyD88 [K04729]
116650256: LOW QUALITY PROTEIN: protein Tube-like [K04733; EC 2.7.11.1]
6631033: protein Tube [K04733; EC 2.7.11.1]
pll (6633066): serine/threonine-protein kinase pelle [K04730; EC 2.7.11.1]
cact (6627730): NF-kappa-B inhibitor cactus isoform X1 [K04734]
dl (6635730): embryonic polarity protein dorsal isoform X2 [K09254]
6635732: embryonic polarity protein dorsal isoform X2 [K09254]
slmb (6629648): beta-TrCP [K03362]
Def (6625588): defensin [K20668]
6625675: defensin [K20668]
116651104: bomanin Short 2 [K20695]
26530463: bomanin Short 3 [K20695]
26531457: bomanin Short 3-like [K20695]
6625444: bomanin Short 2 [K20695]
Dso1 (6635896): daisho1 [K20702]
138910935: cecropin-C-like [K20696]
6632627: cecropin-2 [K20696]
6632628: cecropin-1/3 [K20696]
6632629: cecropin-2-like [K20696]
6632630: cecropin-1/3-like [K20696]
PGRP-SD (6622475): peptidoglycan-recognition protein SD [K24097]
PGRP-LB (6632288): peptidoglycan-recognition protein LB isoform X3 [K24076; EC 3.5.1.28]
PGRP-SB1 (6622595): peptidoglycan-recognition protein SB1 [K24096; EC 3.5.1.28]
PGRP-LA (6623123): peptidoglycan-recognition protein LA isoform X2 [K24092]
PGRP-LD (6622569): peptidoglycan-recognition protein LD [K24093]
PGRP-LE (6636714): peptidoglycan-recognition protein LE [K24074]
PGRP-LC (6623434): peptidoglycan-recognition protein LC isoform X5 [K24075]
PGRP-LF (6623716): peptidoglycan-recognition protein LF [K24077]
pirk (6626482): uncharacterized protein pirk [K20701]
6623722: ubiquitin-conjugating enzyme E2 D3 [K06689; EC 2.3.2.23]
eff (6630471): ubiquitin-conjugating enzyme E2-17 kDa [K06689; EC 2.3.2.23]
Diap2 (6627156): death-associated inhibitor of apoptosis 2 [K16060]
Uev1A (6624541): ubiquitin-conjugating enzyme E2 variant 2 [K10704]
6629350: ubiquitin-conjugating enzyme E2 N [K10580; EC 2.3.2.23]
ben (6631350): ubiquitin-conjugating enzyme E2 N [K10580; EC 2.3.2.23]
116651117: protein immune deficiency-like [K20699]
imd (6625449): protein immune deficiency [K20699]
Fadd (6622474): fas-associated death domain protein [K02373]
Dredd (6633308): caspase-8 [K04398; EC 3.4.22.61]
Tak1 (6632056): mitogen-activated protein kinase kinase kinase 7 [K04427; EC 2.7.11.25]
Tab2 (6626085): ataxin-2 homolog isoform X1 [K04404]
Mekk1 (6634984): mitogen-activated protein kinase kinase kinase 4 isoform X1 [K04428; EC 2.7.11.25]
lic (6633830): dual specificity mitogen-activated protein kinase kinase 6 [K04432; EC 2.7.12.2]
p38b (6634317): mitogen-activated protein kinase p38b [K04441; EC 2.7.11.24]
6635151: mitogen-activated protein kinase p38a [K04441; EC 2.7.11.24]
Atf-2 (6627255): cyclic AMP-dependent transcription factor ATF-2 isoform X2 [K04450]
hep (6633831): dual specificity mitogen-activated protein kinase kinase hemipterous [K04431; EC 2.7.12.2]
bsk (6627383): stress-activated protein kinase JNK [K04440; EC 2.7.11.24]
Jra (6626359): transcription factor Jra [K04448]
6632814: transcription factor kayak isoform X2 [K09031]
key (6626782): NF-kappa-B essential modulator isoform X1 [K20700]
IKKbeta (6631291): inhibitor of nuclear factor kappa-B kinase subunit beta [K07209; EC 2.7.11.10]
Ank (6636259): ankyrin-3 [K09255]
Rel (6629859): nuclear factor NF-kappa-B p110 subunit [K02580]
casp (6626536): FAS-associated factor 1 [K20703]
138911435: diptericin A-like [K20669]
6627031: diptericin-A [K20669]
6627033: diptericin A [K20669]
